Organism: Leptospira biflexa strain Patoc 1 Ames, genome GCF_000017605.1 (Spirochaetota); 1 of 2 orthologous groups of one pathway present.

- AdhE, Succinate-semialdehyde dehydrogenase (COG1012; EC 1.2.1.16): LBF_RS03870 (WP_012387801.1, 534 aa), LBF_RS13085 (WP_012389593.1, 485 aa), LBF_RS13095 (WP_012389595.1, 481 aa), LBF_RS14455 (WP_012389869.1, 491 aa)
  (1) succinate semialdehyde + NADP(+) + H2O = succinate + NADPH + 2 H(+). (2) succinate semialdehyde + NAD(+) + H2O = succinate + NADH + 2 H(+)
Not found in this genome: PutA (COG0506)

Pathway or system: Proline degradation.
